A KEGG organism pathway
Organism: Gadus morhua (Atlantic cod) (Eukaryotes > Animals > Fishes > other Teleostei)
Derived from the reference map by orthology, which does not show that the pathway is active here.

[Genes]
  cdk7 (115545846): (RefSeq) cyclin-dependent kinase 7 isoform X1 [K02202; EC 2.7.11.22, 2.7.11.23]
  pole (115554069): DNA polymerase epsilon subunit 1 [K02324; EC 2.7.7.7]
  pole2 (115543840): DNA polymerase epsilon subunit 2 [K02325; EC 2.7.7.7]
  pole3 (115558667): DNA polymerase epsilon subunit 3 [K02326; EC 2.7.7.7]
  pold1 (115529755): DNA polymerase delta subunit 1 [K02327; EC 2.7.7.7]
  pold2 (115553735): DNA polymerase delta subunit 2 [K02328]
  polr2a (115529363): DNA-directed RNA polymerase II subunit RPB1 [K03006; EC 2.7.7.6]
  polr2l (115558365): DNA-directed RNA polymerases I, II, and III subunit RPABC5 [K03007]
  polr2j (115557568): DNA-directed RNA polymerase II subunit RPB11 [K03008]
  polr2k (115536279): DNA-directed RNA polymerases I, II, and III subunit RPABC4 [K03009]
  115552099: DNA-directed RNA polymerase II subunit RPB2 [K03010; EC 2.7.7.6]
  polr2c (115550887): DNA-directed RNA polymerase II subunit RPB3 [K03011]
  polr2d (115561163): DNA-directed RNA polymerase II subunit RPB4 [K03012]
  polr2eb (115555183): DNA-directed RNA polymerases I, II, and III subunit RPABC1 [K03013]
  polr2f (115561326): DNA-directed RNA polymerases I, II, and III subunit RPABC2 [K03014]
  polr2g (115551979): (RefSeq) DNA-directed RNA polymerase II subunit RPB7 [K03015]
  polr2h (115555423): DNA-directed RNA polymerases I, II, and III subunit RPABC3 [K03016]
  polr2i (115561771): DNA-directed RNA polymerase II subunit RPB9 [K03017]
  gtf2h1 (115550620): transcription initiation factor TFIIH subunit 1 [K03141]
  gtf2h2 (115545451): transcription initiation factor TFIIH subunit 2 [K03142]
  gtf2h3 (115557204): transcription initiation factor TFIIH subunit 3 [K03143]
  gtf2h4 (115535948): transcription initiation factor TFIIH subunit 4 [K03144]
  pold3 (115548604): DNA polymerase delta subunit 3 [K03504]
  pold4 (115540836): DNA polymerase delta subunit 4 [K03505]
  pole4 (115555086): DNA polymerase epsilon subunit 4 [K03506; EC 2.7.7.7]
  rbx1 (115531294): E3 ubiquitin-protein ligase RBX1 [K03868; EC 2.3.2.32]
  pcna (115545732): proliferating cell nuclear antigen [K04802]
  ccnh (115545163): cyclin H [K06634]
  rpa1 (115561297): replication factor A1 [K07466]
  ddb2 (115551189): DNA damage-binding protein 2 [K10140]
  ercc8 (115545211): DNA excision repair protein ERCC-8 [K10570]
  cul4b (115552422): cullin 4 [K10609]
  cul4a (115558256): cullin 4 [K10609]
  ddb1 (115558612): DNA damage-binding protein 1 [K10610]
  115535784: replication factor A2 [K10739]
  rpa2 (115554600): replication factor A2 [K10739]
  rpa3 (115535240): replication factor A3 [K10740]
  lig1 (115548243): DNA ligase 1 [K10747; EC 6.5.1.1, 6.5.1.6, 6.5.1.7]
  rfc1 (115540830): replication factor C subunit 1 [K10754]
  rfc2 (115551210): replication factor C subunit 2/4 [K10755]
  rfc4 (115555747): replication factor C subunit 2/4 [K10755]
  rfc5 (115545779): replication factor C subunit 3/5 [K10756]
  rfc3 (115547277): replication factor C subunit 3/5 [K10756]
  xpc (115528795): xeroderma pigmentosum group C-complementing protein [K10838]
  cetn2 (115551834): (RefSeq) centrin-2 [K10840]
  cetn4 (115551973): caltractin [K10840]
  ercc6 (115560244): DNA excision repair protein ERCC-6 [K10841]
  mnat1 (115543998): CDK-activating kinase assembly factor MAT1 [K10842]
  ercc3 (115558218): DNA excision repair protein ERCC-3 [K10843; EC 5.6.2.4]
  ercc2 (115561489): DNA excision repair protein ERCC-2 [K10844; EC 5.6.2.3]
  gtf2h5 (115534085): TFIIH basal transcription factor complex TTD-A subunit [K10845]
  ercc5 (115558732): DNA excision repair protein ERCC-5 [K10846]
  xpa (115540577): DNA-repair protein complementing XP-A cells [K10847]
  ercc4 (115531452): DNA excision repair protein ERCC-4 [K10848; EC 3.1.-.-]
  ercc1 (115533435): DNA excision repair protein ERCC-1 [K10849]
  polr2m (115559062): DNA-directed RNA polymerase II subunit GRINL1A [K21987]
  uvssa (115551988): UV-stimulated scaffold protein A [K23720]

This pathway is Nucleotide excision repair - Gadus morhua (Atlantic cod).
KEGG pathway gmh03420
Class: Genetic Information Processing > Replication and repair
